2769485.3 (emmamglass/ProbioticsAndWomensHealth): Ubiquinone and other terpenoid-quinone biosynthesis
Organism: Parvimonas parva
13 reactions and 11 genes.
The model file names no subsystems; reactions are grouped by the subsystem or pathway that their identifiers have in BiGG, VMH, KEGG or MetaCyc, so a group may be only a fragment of its pathway.
Identifiers like cbei:LF65_03346 are KEGG genes, often of other species, which seem to stand in for this genome's matching genes.

1. R08774, EC 2.1.1.201
   2-Polyprenyl-6-methoxy-1,4-benzoquinone + S-Adenosyl-L-methionine <-> 2-Polyprenyl-3-methyl-6-methoxy-1,4-benzoquinone + S-Adenosyl-homocysteine + H+  (cytosol)
   Genes: cbei:LF65_03346 or cki:Calkr_2324 or smup:SMPSPU_235 or hla:Hlac_0391 or bcz:pE33L466_0386

2. S-Adenosyl-L-Methione:Demethylmenaquinone Methyltransferase, EC 2.1.1.163
   2dmmq7 + S-Adenosyl-L-methionine <-> S-Adenosyl-homocysteine + H+ + mql7  (cytosol)
   Genes: cbei:LF65_03346 or cki:Calkr_2324 or smup:SMPSPU_235 or hla:Hlac_0391 or bcz:pE33L466_0386

3. S-adenosyl-L-methione:demethylmenaquinol methyltransferase, EC 2.1.1.163
   Demethylmenaquinol + S-Adenosyl-L-methionine <-> S-Adenosyl-homocysteine + H+ + Menaquinol  (cytosol)
   Genes: cbei:LF65_03346 or cki:Calkr_2324 or smup:SMPSPU_235 or hla:Hlac_0391 or bcz:pE33L466_0386

4. R05614, EC 2.1.1.64
   2-Octaprenyl-3-methyl-5-hydroxy-6-methoxy-1,4-benzoquinone + S-Adenosyl-L-methionine <-> Ubiquinone-8 + S-Adenosyl-homocysteine + 3 H+  (cytosol)
   Genes: cvo:CVOL_0041 or dih:G7047_00325

5. S-Adenosyl-L-Methionine:3-(All-Trans-Octaprenyl)Benzene-1,2-Diol 2-O-Methyltransferase, EC 2.1.1.222
   2-Octaprenyl-6-hydroxyphenol + S-Adenosyl-L-methionine <-> 2-Octaprenyl-6-methoxyphenol + S-Adenosyl-homocysteine + H+  (cytosol)
   Genes: cvo:CVOL_0041 or dih:G7047_00325

6. S-Adenosyl-L-Methionine:3-Polyprenylcatechol 1-O-Methyltransferase;, EC 2.1.1.-, 2.1.1.222
   3-Polyprenylcatechol + S-Adenosyl-L-methionine <-> 2-Polyprenyl-6-methoxyphenol + S-Adenosyl-homocysteine + H+  (cytosol)
   Genes: cvo:CVOL_0041 or dih:G7047_00325

7. R08781, EC 2.1.1.114, 2.1.1.64
   2-Polyprenyl-3-methyl-5-hydroxy-6-methoxy-1,4-benzoquinone + S-Adenosyl-L-methionine <-> Q + S-Adenosyl-homocysteine  (cytosol)
   Genes: cvo:CVOL_0041 or dih:G7047_00325

8. Nadh:Menaquinone Oxidoreductase, EC 1.6.5.2
   mql7 + NADH + H+ <-> Menaquinol + NAD  (cytosol)
   Genes: dat:HRM2_16600 or dwd:DSCW_49790

9. rxn03397_c, EC 2.1.1.201
   2-Octaprenyl-6-methoxy-1,4-benzoquinone + S-Adenosyl-L-methionine -> 2-Octaprenyl-3-methyl-6-methoxy-1,4-benzoquinone + S-Adenosyl-homocysteine + H+  (cytosol)
   Genes: cbei:LF65_03346 or cki:Calkr_2324 or smup:SMPSPU_235 or hla:Hlac_0391 or bcz:pE33L466_0386

10. rxn04674, EC 2.1.1.163
   Demethylphylloquinone + S-Adenosyl-L-methionine -> Vitamin K1 + S-Adenosyl-homocysteine + H+  (cytosol)
   Genes: cbei:LF65_03346 or cki:Calkr_2324 or smup:SMPSPU_235 or hla:Hlac_0391 or bcz:pE33L466_0386

11. Tyrosine Transaminase, EC 2.6.1.1, 2.6.1.5, 2.6.1.57
   L-Tyrosine + 2-Oxoglutarate <-> p-hydroxyphenylpyruvate + L-Glutamate  (cytosol)
   Genes: mdv:C5Q96_00430

12. RXN-2562, EC 2.1.1.95
   delta-Tocopherol + S-Adenosyl-L-methionine -> beta-Tocopherol + S-Adenosyl-homocysteine + H+  (cytosol)
   Genes: calt:Cal6303_2077

13. S-adenosyl-L-methionine:gamma-tocopherol 5-O-methyltransferase, EC 2.1.1.95
   gamma-Tocopherol + S-Adenosyl-L-methionine -> Vitamin E + S-Adenosyl-homocysteine + H+  (cytosol)
   Genes: calt:Cal6303_2077